EMBL GEMs Chlamydia trachomatis 434 Bu: Transport, Outer Membrane Porin
Organism: Chlamydia trachomatis 434 Bu
43 reactions and 1 gene.
The model file names no subsystems; reactions are grouped by the subsystem or pathway that their identifiers have in BiGG, VMH, KEGG or MetaCyc, so a group may be only a fragment of its pathway.

- Acetate [extracellular space] <-> Acetate [periplasm]. Acetate transport via diffusion (extracellular to periplasm), encoded by YP_001654932.1.
- L-Aspartate [extracellular space] <-> L-Aspartate [periplasm]. L-aspartate transport via diffusion (extracellular to periplasm), no gene assigned.
- Butyrate (n-C4:0) [extracellular space] <-> Butyrate (n-C4:0) [periplasm]. Butyrate transport via diffusion (extracellular to periplasm), encoded by YP_001654932.1.
- Calcium [extracellular space] <-> Calcium [periplasm]. Calcium (Ca+2) transport via diffusion (extracellular to periplasm) (EC 3.6.3.8), encoded by YP_001654932.1.
- Cadmium [extracellular space] <-> Cadmium [periplasm]. Cadmium (Cd+2) transport via diffusion (extracellular to periplasm), encoded by YP_001654932.1.
- Chloride [extracellular space] <-> Chloride [periplasm]. Chloride (Cl-1) transport via diffusion (extracellular to periplasm), encoded by YP_001654932.1.
- CO2 [extracellular space] <-> CO2 [periplasm]. CO2 transport via diffusion (extracellular to periplasm), encoded by YP_001654932.1.
- Co2+ [extracellular space] <-> Co2+ [periplasm]. Cobalt (Co+2) transport via diffusion (extracellular to periplasm), encoded by YP_001654932.1.
- Cu2+ [extracellular space] <-> Cu2+ [periplasm]. Copper (Cu+2) transport via diffusion (extracellular to periplasm), encoded by YP_001654932.1.
- L-Cysteine [extracellular space] <-> L-Cysteine [periplasm]. L-cysteine transport via diffusion (extracellular to periplasm), no gene assigned.
- Ethanol [extracellular space] <-> Ethanol [periplasm]. Ethanol transport via diffusion (extracellular to periplasm), encoded by YP_001654932.1.
- Fe2+ [extracellular space] <-> Fe2+ [periplasm]. Iron (II) transport via diffusion (extracellular to periplasm), encoded by YP_001654932.1.
- Fe3+ [extracellular space] <-> Fe3+ [periplasm]. Iron (III) transport via diffusion (extracellular to periplasm), encoded by YP_001654932.1.
- Formate [extracellular space] <-> Formate [periplasm]. Formate transport via diffusion (extracellular to periplasm), encoded by YP_001654932.1.
- D-Glucose 1-phosphate [extracellular space] <-> D-Glucose 1-phosphate [periplasm]. D-glucose 1-phosphate transport via diffusion, no gene assigned.
- Sn-Glycero-3-phosphoethanolamine [extracellular space] <-> Sn-Glycero-3-phosphoethanolamine [periplasm]. Glycero-3-phosphoethanolamine transport via diffusion (extracellular to periplasm), no gene assigned.
- Alpha-D-Galactose 1-phosphate [extracellular space] <-> Alpha-D-Galactose 1-phosphate [periplasm]. D-galactose 1-phosphate transport via diffusion (extracellular to periplasm), no gene assigned.
- D-Galactose [extracellular space] <-> D-Galactose [periplasm]. D-galactose transport via diffusion (extracellular to periplasm), no gene assigned.
- D-Glucose [extracellular space] <-> D-Glucose [periplasm]. Glucose transport via diffusion (extracellular to periplasm), no gene assigned.
- D-Glucuronate [extracellular space] <-> D-Glucuronate [periplasm]. D-glucuronat transport via diffusion (extracellular to periplasm), encoded by YP_001654932.1.
- Glycerol [extracellular space] <-> Glycerol [periplasm]. Glycerol transport via diffusion (extracellular to periplasm), encoded by YP_001654932.1.
- H2O [extracellular space] <-> H2O [periplasm]. H2O transport via diffusion (extracellular to periplasm), encoded by YP_001654932.1 (can also be spontaneous).
- H2 [extracellular space] <-> H2 [periplasm]. Hydrogen transport via diffusion (extracellular to periplasm), encoded by YP_001654932.1.
- H+ [extracellular space] <-> H+ [periplasm]. Proton transport via diffusion (extracellular to periplasm), encoded by YP_001654932.1.
- Hypoxanthine [extracellular space] <-> Hypoxanthine [periplasm]. Hypoxanthine transport via diffusion (extracellular to periplasm), encoded by YP_001654932.1.
- L-Isoleucine [extracellular space] <-> L-Isoleucine [periplasm]. L-isoleucine transport via diffusion (extracellular to periplasm), encoded by YP_001654932.1.
- Potassium [extracellular space] <-> Potassium [periplasm]. Potassium transport via diffusion (extracellular to periplasm), encoded by YP_001654932.1.
- L-Leucine [extracellular space] <-> L-Leucine [periplasm]. L-leucine transport via diffusion (extracellular to periplasm), encoded by YP_001654932.1.
- L-Lysine [extracellular space] <-> L-Lysine [periplasm]. L-lysine transport via diffusion (extracellular to periplasm), encoded by YP_001654932.1.
- Methanol [extracellular space] <-> Methanol [periplasm]. Methanol transport via diffusion (extracellular to periplasm), encoded by YP_001654932.1.
- Sodium [extracellular space] <-> Sodium [periplasm]. Sodium transport via diffusion (extracellular to periplasm), encoded by YP_001654932.1.
- Ammonium [extracellular space] <-> Ammonium [periplasm]. Ammonia transport via diffusion (extracellular to periplasm), encoded by YP_001654932.1 (can also be spontaneous).
- Nickel [extracellular space] <-> Nickel [periplasm]. Nickel transport via diffusion (extracellular to periplasm), encoded by YP_001654932.1.
- Nitrite [extracellular space] <-> Nitrite [periplasm]. Nitrite transport via diffusion (extracellular to periplasm), encoded by YP_001654932.1.
- Nitrate [extracellular space] <-> Nitrate [periplasm]. Nitrate transport via diffusion (extracellular to periplasm), encoded by YP_001654932.1.
- Phosphate [extracellular space] <-> Phosphate [periplasm]. Phosphate transport via diffusion (extracellular to periplasm), encoded by YP_001654932.1.
- Propionate (n-C3:0) [extracellular space] <-> Propionate (n-C3:0) [periplasm]. Propionate transport via diffusion, encoded by YP_001654932.1.
- L-Prolinylglycine [extracellular space] <-> L-Prolinylglycine [periplasm]. L-Prolinylglycine transport via diffusion (extracellular to periplasm), no gene assigned.
- Pyruvate [extracellular space] <-> Pyruvate [periplasm]. Pyruvate transport via diffusion (extracellular to periplasm), encoded by YP_001654932.1.
- Sulfate [extracellular space] <-> Sulfate [periplasm]. Sulfate transport via diffusion (extracellular to periplasm), encoded by YP_001654932.1.
- L-Tryptophan [extracellular space] <-> L-Tryptophan [periplasm]. L-tryptophan transport via diffusion (extracellular to periplasm), no gene assigned.
- L-Valine [extracellular space] <-> L-Valine [periplasm]. L-valine transport via diffusion (extracellular to periplasm), encoded by YP_001654932.1.
- Zinc [extracellular space] <-> Zinc [periplasm]. Zinc (Zn+2) transport via diffusion (extracellular to periplasm), encoded by YP_001654932.1.